Serotonin biosynthesis in Pygoscelis adeliae

Class: Aromatic compound metabolism. Proteins placed by automatic annotation (unreviewed entries).

Sub-pathway: serotonin from L-tryptophan
Step 1 of 2: tryptophan 5-monooxygenase (EC 1.14.16.4). Genes: AS28_00949 (A0A093NXT2), AS28_03450 (A0A093P7S7)
  (6R)-L-erythro-5,6,7,8-tetrahydrobiopterin + L-tryptophan + O2 = 5-hydroxy-L-tryptophan + (4aS,6R)-4a-hydroxy-L-erythro-5,6,7,8-tetrahydrobiopterin [RHEA:16709]
